# Biosynthesis of various plant secondary metabolites - Rhizobium oryzihabitans
KEGG pathway roy00999
Organism: Rhizobium oryzihabitans (Prokaryotes > Bacteria > Alphaproteobacteria > Rhizobium)
Projected from a reference pathway through KEGG orthologs, so not all of it need apply to this organism.
Class: Metabolism > Biosynthesis of other secondary metabolites

Reactions
- cis-beta-D-Glucosyl-2-hydroxycinnamate => cis-2-Hydroxycinnamate. cis-beta-D-Glucosyl-2-hydroxycinnamate + H2O <=> cis-2-Hydroxycinnamate + D-Glucose (R04998, EC 3.2.1.21). Catalysed by beta-glucosidase: G3A56_24265.
- 3-Dehydroshikimate => 3,5-Dehydroshikimate. 3-Dehydroshikimate + NADP+ <=> 3,5-Dehydroshikimate + NADPH + H+ (R12885, EC 1.1.1.25). Catalysed by shikimate dehydrogenase: G3A56_11605.
